5-phospho-alpha-D-ribose 1-diphosphate biosynthesis in Xenorhabdus vietnamensis

Class: Metabolic intermediate biosynthesis. Proteins placed by automatic annotation (unreviewed entries).

Sub-pathway: 5-phospho-alpha-D-ribose 1-diphosphate from D-ribose 5-phosphate (route I)
Step 1 of 1: ribose-phosphate diphosphokinase (EC 2.7.6.1). Genes: prs (Xvie_02050, A0A1Y2SFB8)
  D-ribose 5-phosphate + ATP = 5-phospho-alpha-D-ribose 1-diphosphate + AMP + H(+) [RHEA:15609]

Not placed at a step:
Member: phosphopentomutase (EC 5.4.2.7). Genes: deoB (Xvie_00060, A0A1Y2SJN4)
  2-deoxy-alpha-D-ribose 1-phosphate = 2-deoxy-D-ribose 5-phosphate [RHEA:27658]
  alpha-D-ribose 1-phosphate = D-ribose 5-phosphate [RHEA:18793]
